Path2Models BMID000000142644: Inositol phosphate metabolism
Organism: Cycloclasticus sp. (strain P1)
4 reactions and 2 genes.
The model assigns no subsystems; reactions are grouped by the KEGG pathway of their KEGG reaction, so a group may be only a fragment of its pathway. Arrows are two-way because the pipeline did not curate directions.

1. D-glyceraldehyde-3-phosphate aldose-ketose-isomerase, EC 5.3.1.1
   glycerone phosphate <=> D-glyceraldehyde 3-phosphate  (intracellular)
   Genes: Q91_1447
   KEGG R01015

2. 1D-myo-Inositol 3-phosphate phosphohydrolase, EC 3.1.3.25
   H2O + 1D-myo-inositol 3-phosphate(2-) <=> myo-inositol + phosphate  (intracellular)
   Genes: Q91_1263
   KEGG R01187

3. 1D-myo-Inositol 4-phosphate phosphohydrolase, EC 3.1.3.25
   H2O + 1D-myo-inositol 4-phosphate(2-) <=> myo-inositol + phosphate  (intracellular)
   Genes: Q91_1263
   KEGG R01186

4. 1D-myo-Inositol 1-phosphate phosphohydrolase, EC 3.1.3.25
   H2O + 1D-myo-inositol 1-phosphate(2-) <=> myo-inositol + phosphate  (intracellular)
   Genes: Q91_1263
   KEGG R01185

Genes: Q91_1447, Q91_1263